Clusters of the STRING functional association network
Organism: Arachis hypogaea

DNA topoisomerase type II (double strand cut, ATP-hydrolyzing) complex: Ahy_B10g104067, TOP6A, Ahy_B08g092852, TOP6B, Ahy_B05g074382, Ahy_B02g057417, TOP6B-2, Ahy_A10g048803, Ahy_A09g042722, TOP6A-2, TOP6B-3, Ahy_A05g023606
DNA topoisomerase VI, subunit A, and DNA topoisomerase VI, subunit B: TOP6A, TOP6B, TOP6B-2, Ahy_A09g042722, TOP6A-2, TOP6B-3
Topoisomerase 6 subunit A/Spo11, TOPRIM domain, and DNA topoisomerase VI, subunit B: Ahy_B07g088809, Ahy_A07g031165, Ahy_A05g025575, Ahy_A04g020481, Ahy_A02g007489, TOP6B-4
Leucine zipper with capping helix domain, and Meiosis protein SPO22/ZIP4 like: Ahy_B05g074644, Ahy_A10g049198, Ahy_B04g073577, Ahy_A10g050613, Ahy_A05g022236
Mixed, incl. Endomitotic cell cycle, and Protein JASON: Ahy_B09g100050, Ahy_B07g086531, Ahy_B06g080181, Ahy_B04g069882, Ahy_B04g072065, Ahy_B04g073520, Ahy_A07g036667, Ahy_A06g026693, Ahy_A03g011144, Ahy_A01g001383, Ahy_A01g004337
Endomitotic cell cycle, and Protein JASON: Ahy_B07g086531, Ahy_B06g080181, Ahy_B04g069882, Ahy_A07g036667, Ahy_A06g026693
Mostly uncharacterized, incl. ATPase family AAA domain-containing protein 3, N-terminal, and Frigida-like: Ahy_B02g057489, Ahy_B02g057386, Ahy_B02g057521, Ahy_B02g057528, Ahy_B02g057534, Ahy_B02g057494, Ahy_B02g057492, Ahy_B02g057721, Ahy_B02g057801, Ahy_B02g057842, Ahy_B02g057800, Ahy_B02g057860, Ahy_B02g057785
Mixed, incl. ADP binding: Ahy_B02g057521, Ahy_B02g057528, Ahy_B02g057534, Ahy_B02g057494, Ahy_B02g057492
Mixed, incl. ATPase family AAA domain-containing protein 3, N-terminal, and Frigida-like: Ahy_B02g057721, Ahy_B02g057801, Ahy_B02g057842, Ahy_B02g057800, Ahy_B02g057860, Ahy_B02g057785
Mixed, incl. CHY zinc finger, and Transcription factor ILR3-like: A0A444WPS7, Ahy_B10g100745, Ahy_B10g105916, Ahy_B09g097244, Ahy_B09g098080, Ahy_B09g098651, Ahy_B09g099585, Ahy_B09g099778, Ahy_B08g089559, Ahy_B07g086519, Ahy_B06g080491, Ahy_B06g080489, Ahy_B06g085494, Ahy_B05g074958, Ahy_B05g075108, Ahy_B04g071824, Ahy_B03g063269, Ahy_B03g065828, Ahy_B03g066530, Ahy_B01g053862, Ahy_B01g054780, Ahy_B01g055750, Ahy_B01g057058, Ahy_A10g047272, Ahy_A10g048422, Ahy_A10g050951, Ahy_A09g041961, Ahy_A09g043169, Ahy_A09g044843, Ahy_A07g031529, Ahy_A07g036656, Ahy_A06g027716, Ahy_A05g023000, Ahy_A05g023087, Ahy_A04g017422, Ahy_A04g021226, Ahy_A03g011634, Ahy_A03g014233, Ahy_A03g014963, Ahy_A01g000012, Ahy_A01g000923, Ahy_A01g002738
CHY zinc finger, and Transcription factor ILR3-like: Ahy_B10g105916, Ahy_B09g098080, Ahy_B09g098651, Ahy_B08g089559, Ahy_B06g080491, Ahy_B06g080489, Ahy_B06g085494, Ahy_B05g074958, Ahy_B05g075108, Ahy_B04g071824, Ahy_B03g065828, Ahy_B03g066530, Ahy_B01g053862, Ahy_B01g055750, Ahy_B01g057058, Ahy_A10g048422, Ahy_A10g050951, Ahy_A09g043169, Ahy_A05g023000, Ahy_A05g023087, Ahy_A04g017422, Ahy_A03g014233, Ahy_A03g014963, Ahy_A01g000012, Ahy_A01g000923, Ahy_A01g002738
CHY zinc finger, and DNA-directed DNA polymerase activity: Ahy_B09g098651, Ahy_B08g089559, Ahy_B06g080491, Ahy_B06g085494, Ahy_B05g075108, Ahy_B04g071824, Ahy_B03g065828, Ahy_B01g053862, Ahy_B01g055750, Ahy_B01g057058, Ahy_A10g048422, Ahy_A05g023000, Ahy_A03g014233, Ahy_A01g000012, Ahy_A01g000923, Ahy_A01g002738
Zinc finger, CTCHY-type, and DNA-directed DNA polymerase activity: Ahy_B09g098651, Ahy_B05g075108, Ahy_B04g071824, Ahy_B01g053862, Ahy_B01g055750, Ahy_B01g057058, Ahy_A10g048422, Ahy_A03g014233, Ahy_A01g000012, Ahy_A01g000923, Ahy_A01g002738
Iron ion import across plasma membrane, and Zinc finger, CTCHY-type: Ahy_B05g075108, Ahy_B04g071824, Ahy_A10g048422, Ahy_A01g000012, Ahy_A01g002738
Mostly uncharacterized, incl. Tissue homeostasis, and Receptor-like protein RLP12/44/30/35: A0A444WNJ2, Ahy_B10g101176, Ahy_B10g101465, Ahy_B10g101464, Ahy_B10g103502, Ahy_B10g106453, Ahy_B09g094768, Ahy_B09g095542, Ahy_B09g097381, Ahy_B09g099279, Ahy_B09g100153, Ahy_B09g100209, Ahy_B06g084581, Ahy_B06g085953, Ahy_B05g074538, Ahy_B04g071728, Ahy_B04g071740, Ahy_B04g071734, Ahy_B04g072025, Ahy_B04g073203, Ahy_B04g073211, Ahy_B04g073316, Ahy_B03g062144, Ahy_B03g062143, Ahy_B03g065011, Ahy_B03g065743, Ahy_B02g061248, Ahy_A10g046951, Ahy_A10g048571, Ahy_A10g050579, Ahy_A10g051271, Ahy_A09g042326, Ahy_A09g044583, Ahy_A07g031922, Ahy_A07g033651, Ahy_A06g026203, Ahy_A06g029531, Ahy_A06g029534, Ahy_A06g029529, Ahy_A06g029527, Ahy_A05g021990, Ahy_A04g017584, Ahy_A04g019673, Ahy_A04g020295, Ahy_A04g020963, Ahy_A04g021619, Ahy_A03g010486, Ahy_A03g010485, Ahy_A03g013932, Ahy_A03g016239, Ahy_A02g005395, Ahy_A02g008734, Ahy_A02g009705, Ahy_A01g003415
Mediator complex subunit 25 von Willebrand factor type A, and Cellular response to hexose stimulus: Ahy_B10g105916, Ahy_B09g098080, Ahy_B05g074958, Ahy_A10g050951, Ahy_A09g043169, Ahy_A05g023087
Mostly uncharacterized, incl. Tissue homeostasis, and Receptor-like protein RLP12/44/30/35: Ahy_B10g101465, Ahy_B10g101464, Ahy_B10g103502, Ahy_B09g094768, Ahy_B09g095542, Ahy_B09g097381, Ahy_B09g100209, Ahy_B06g084581, Ahy_B05g074538, Ahy_B04g071728, Ahy_B04g071740, Ahy_B04g071734, Ahy_B04g072025, Ahy_B04g073203, Ahy_B04g073211, Ahy_B04g073316, Ahy_B03g062144, Ahy_B03g062143, Ahy_B03g065011, Ahy_B03g065743, Ahy_B02g061248, Ahy_A10g046951, Ahy_A10g048571, Ahy_A10g050579, Ahy_A10g051271, Ahy_A09g042326, Ahy_A09g044583, Ahy_A07g031922, Ahy_A07g033651, Ahy_A06g026203, Ahy_A06g029531, Ahy_A06g029534, Ahy_A06g029529, Ahy_A06g029527, Ahy_A05g021990, Ahy_A04g017584, Ahy_A04g019673, Ahy_A04g020295, Ahy_A04g020963, Ahy_A04g021619, Ahy_A03g010486, Ahy_A03g010485, Ahy_A03g013932, Ahy_A03g016239, Ahy_A02g005395, Ahy_A02g008734, Ahy_A02g009705, Ahy_A01g003415
Mixed, incl. Polyphenol oxidase, and Complex 1 protein (LYR family): A0A444WPS7, Ahy_B10g100745, Ahy_B09g097244, Ahy_B09g099585, Ahy_B09g099778, Ahy_B07g086519, Ahy_B03g063269, Ahy_B01g054780, Ahy_A10g047272, Ahy_A09g041961, Ahy_A09g044843, Ahy_A07g031529, Ahy_A07g036656, Ahy_A06g027716, Ahy_A04g021226, Ahy_A03g011634
Mixed, incl. Polyphenol oxidase, and Complex 1 protein (LYR family): A0A444WPS7, Ahy_B09g097244, Ahy_B09g099585, Ahy_B09g099778, Ahy_B03g063269, Ahy_A10g047272, Ahy_A09g041961, Ahy_A09g044843, Ahy_A06g027716, Ahy_A03g011634
Mixed, incl. SUZ domain, and Polyphenol oxidase: A0A444WPS7, Ahy_B09g097244, Ahy_B09g099778, Ahy_B03g063269, Ahy_A06g027716
Mixed, incl. Tissue homeostasis, and Leucine Rich Repeat: Ahy_B10g101464, Ahy_B10g103502, Ahy_B09g094768, Ahy_B09g095542, Ahy_B09g097381, Ahy_B09g100209, Ahy_B06g084581, Ahy_B04g071740, Ahy_B04g071734, Ahy_B04g072025, Ahy_B04g073203, Ahy_B04g073211, Ahy_B04g073316, Ahy_B03g062144, Ahy_B03g062143, Ahy_B03g065743, Ahy_B02g061248, Ahy_A10g046951, Ahy_A10g048571, Ahy_A10g050579, Ahy_A10g051271, Ahy_A09g042326, Ahy_A09g044583, Ahy_A07g033651, Ahy_A06g029531, Ahy_A06g029529, Ahy_A06g029527, Ahy_A05g021990, Ahy_A04g017584, Ahy_A04g019673, Ahy_A04g020295, Ahy_A04g020963, Ahy_A04g021619, Ahy_A03g010485, Ahy_A03g013932, Ahy_A03g016239, Ahy_A02g005395, Ahy_A02g008734, Ahy_A02g009705, Ahy_A01g003415
Mixed, incl. Tissue homeostasis, and Leucine Rich Repeat: Ahy_B10g101464, Ahy_B10g103502, Ahy_B09g094768, Ahy_B09g095542, Ahy_B09g097381, Ahy_B09g100209, Ahy_B06g084581, Ahy_B04g071734, Ahy_B04g072025, Ahy_B04g073211, Ahy_B04g073316, Ahy_B03g062144, Ahy_B03g065743, Ahy_A10g046951, Ahy_A10g048571, Ahy_A10g050579, Ahy_A10g051271, Ahy_A09g042326, Ahy_A09g044583, Ahy_A07g033651, Ahy_A06g029531, Ahy_A06g029529, Ahy_A06g029527, Ahy_A05g021990, Ahy_A04g017584, Ahy_A04g019673, Ahy_A04g020295, Ahy_A04g021619, Ahy_A03g010485, Ahy_A03g016239, Ahy_A02g005395, Ahy_A02g008734, Ahy_A02g009705, Ahy_A01g003415
Mixed, incl. Nicotianamine synthase protein, and Tetrapeptide transporter, OPT1/isp4: A0A444WTR9, Ahy_B09g096331, Ahy_B09g096836, Ahy_B09g097325, Ahy_B09g097714, Ahy_B08g090627, Ahy_B06g080067, Ahy_B06g080936, Ahy_B06g081573, Ahy_B05g074782, Ahy_B03g065611, Ahy_B01g056159, Ahy_B01g056786, Ahy_B01g056785, Ahy_A10g049089, Ahy_A09g044874, Ahy_A07g036825, Ahy_A06g026550, Ahy_A06g027313, Ahy_A04g021575, Ahy_A03g012332, Ahy_A01g000674
Mixed, incl. Nicotianamine synthase protein, and Phloem transport: A0A444WTR9, Ahy_B09g096331, Ahy_B09g096836, Ahy_B09g097325, Ahy_B09g097714, Ahy_B08g090627, Ahy_B06g080936, Ahy_B01g056159, Ahy_B01g056786, Ahy_A10g049089, Ahy_A09g044874, Ahy_A07g036825, Ahy_A06g027313, Ahy_A03g012332, Ahy_A01g000674
Mixed, incl. Nicotianamine synthase protein, and Phloem transport: A0A444WTR9, Ahy_B09g096331, Ahy_B08g090627, Ahy_B01g056159, Ahy_A03g012332
Mostly uncharacterized, incl. Tissue homeostasis, and Hydrogen peroxide mediated signaling pathway: Ahy_B10g101464, Ahy_B10g103502, Ahy_B09g095542, Ahy_B09g097381, Ahy_B09g100209, Ahy_B06g084581, Ahy_B04g071734, Ahy_B04g072025, Ahy_B04g073211, Ahy_B03g062144, Ahy_B03g065743, Ahy_A10g050579, Ahy_A09g044583, Ahy_A07g033651, Ahy_A06g029531, Ahy_A06g029527, Ahy_A05g021990, Ahy_A04g019673, Ahy_A04g021619, Ahy_A03g010485, Ahy_A02g005395, Ahy_A02g008734, Ahy_A02g009705, Ahy_A01g003415
Mixed, incl. Nicotianamine synthase protein, and Phloem transport: Ahy_B09g096836, Ahy_B09g097325, Ahy_B06g080936, Ahy_B01g056786, Ahy_A10g049089, Ahy_A06g027313, Ahy_A01g000674
Mostly uncharacterized, incl. Tissue homeostasis, and Hydrogen peroxide mediated signaling pathway: Ahy_B10g101464, Ahy_B10g103502, Ahy_B09g097381, Ahy_B09g100209, Ahy_B06g084581, Ahy_B04g072025, Ahy_B04g073211, Ahy_B03g065743, Ahy_A10g050579, Ahy_A09g044583, Ahy_A07g033651, Ahy_A06g029531, Ahy_A05g021990, Ahy_A04g019673, Ahy_A04g021619, Ahy_A03g010485, Ahy_A02g005395, Ahy_A02g008734, Ahy_A01g003415
Mixed, incl. Hydrogen peroxide mediated signaling pathway, and Tissue homeostasis: Ahy_B10g103502, Ahy_B09g097381, Ahy_B06g084581, Ahy_B04g072025, Ahy_B03g065743, Ahy_A06g029531, Ahy_A05g021990, Ahy_A04g019673, Ahy_A04g021619, Ahy_A01g003415
Mixed, incl. Peptide receptor activity, and Remorin, C-terminal: Ahy_B09g097381, Ahy_B04g072025, Ahy_B03g065743, Ahy_A06g029531, Ahy_A04g019673
G0 and Early G1, and E2F transcription factor CC-MB domain: Ahy_B10g104975, Ahy_B10g104974, Ahy_B10g104982, Ahy_B09g095379, Ahy_B09g100150, Ahy_B08g089174, Ahy_B08g089467, Ahy_B08g089786, Ahy_B08g093773, Ahy_B08g093856, Ahy_B08g094387, Ahy_B06g081032, Ahy_B06g083499, Ahy_B06g085548, Ahy_B06g085658, Ahy_B05g075090, Ahy_B05g078653, Ahy_B04g071033, Ahy_B03g066008, Ahy_B03g067508, Ahy_B03g067608, Ahy_B03g067967, Ahy_B03g068669, Ahy_B02g057591, Ahy_B02g060689, Ahy_B01g053233, Ahy_B01g054989, Ahy_B01g055715, Ahy_A10g048137, Ahy_A10g048150, Ahy_A10g048149, Ahy_A09g042379, Ahy_A08g037643, Ahy_A08g038951, Ahy_A08g039538, Ahy_A08g039612, Ahy_A08g041133, Ahy_A07g034662, Ahy_A07g035461, Ahy_A06g027392, Ahy_A06g028678, Ahy_A06g030258, Ahy_A06g030390, Ahy_A06g030783, Ahy_A05g023188, Ahy_A05g024946, Ahy_A04g019815, Ahy_A04g021620, Ahy_A03g016039, Ahy_A03g016133, Ahy_A03g017051, Ahy_A02g005666, Ahy_A02g006254, Ahy_A02g006536, Ahy_A02g007339, Ahy_A01g000940
G0 and Early G1, and E2F transcription factor CC-MB domain: Ahy_B10g104975, Ahy_B10g104974, Ahy_B10g104982, Ahy_B09g095379, Ahy_B09g100150, Ahy_B08g089174, Ahy_B08g089467, Ahy_B08g089786, Ahy_B08g093856, Ahy_B08g094387, Ahy_B06g081032, Ahy_B06g083499, Ahy_B06g085548, Ahy_B06g085658, Ahy_B05g078653, Ahy_B04g071033, Ahy_B03g066008, Ahy_B03g067508, Ahy_B03g067608, Ahy_B03g067967, Ahy_B03g068669, Ahy_B01g053233, Ahy_B01g054989, Ahy_B01g055715, Ahy_A10g048137, Ahy_A10g048150, Ahy_A10g048149, Ahy_A09g042379, Ahy_A08g037643, Ahy_A08g038951, Ahy_A08g039538, Ahy_A07g034662, Ahy_A06g027392, Ahy_A06g028678, Ahy_A06g030258, Ahy_A06g030390, Ahy_A05g023188, Ahy_A05g024946, Ahy_A04g019815, Ahy_A03g016039, Ahy_A03g016133, Ahy_A03g017051, Ahy_A02g005666, Ahy_A02g006254, Ahy_A01g000940
G0 and Early G1, and E2F transcription factor CC-MB domain: Ahy_B10g104975, Ahy_B10g104974, Ahy_B09g095379, Ahy_B09g100150, Ahy_B08g089174, Ahy_B08g089467, Ahy_B08g089786, Ahy_B08g093856, Ahy_B08g094387, Ahy_B06g081032, Ahy_B06g083499, Ahy_B06g085548, Ahy_B06g085658, Ahy_B05g078653, Ahy_B04g071033, Ahy_B03g066008, Ahy_B03g067508, Ahy_B03g067608, Ahy_B03g067967, Ahy_B01g053233, Ahy_B01g054989, Ahy_B01g055715, Ahy_A10g048150, Ahy_A10g048149, Ahy_A09g042379, Ahy_A08g037643, Ahy_A08g038951, Ahy_A08g039538, Ahy_A07g034662, Ahy_A06g027392, Ahy_A06g028678, Ahy_A06g030258, Ahy_A06g030390, Ahy_A05g023188, Ahy_A05g024946, Ahy_A03g016039, Ahy_A03g016133, Ahy_A02g005666, Ahy_A02g006254, Ahy_A01g000940
G0 and Early G1, and E2F transcription factor CC-MB domain: Ahy_B10g104974, Ahy_B09g095379, Ahy_B09g100150, Ahy_B08g089174, Ahy_B08g089467, Ahy_B08g089786, Ahy_B08g093856, Ahy_B08g094387, Ahy_B06g081032, Ahy_B06g083499, Ahy_B06g085548, Ahy_B06g085658, Ahy_B04g071033, Ahy_B03g066008, Ahy_B03g067508, Ahy_B03g067608, Ahy_B03g067967, Ahy_B01g053233, Ahy_B01g054989, Ahy_B01g055715, Ahy_A10g048150, Ahy_A09g042379, Ahy_A08g037643, Ahy_A08g038951, Ahy_A08g039538, Ahy_A07g034662, Ahy_A06g027392, Ahy_A06g028678, Ahy_A06g030390, Ahy_A05g023188, Ahy_A03g016039, Ahy_A03g016133, Ahy_A02g005666, Ahy_A02g006254, Ahy_A01g000940
G0 and Early G1, and E2F transcription factor CC-MB domain: Ahy_B10g104974, Ahy_B08g089174, Ahy_B08g089467, Ahy_B08g089786, Ahy_B08g094387, Ahy_B06g081032, Ahy_B06g083499, Ahy_B06g085548, Ahy_B06g085658, Ahy_B04g071033, Ahy_B03g066008, Ahy_B03g067508, Ahy_B03g067608, Ahy_B03g067967, Ahy_B01g053233, Ahy_B01g054989, Ahy_B01g055715, Ahy_A09g042379, Ahy_A08g037643, Ahy_A08g038951, Ahy_A08g039538, Ahy_A07g034662, Ahy_A06g027392, Ahy_A06g028678, Ahy_A06g030390, Ahy_A03g016039, Ahy_A03g016133, Ahy_A02g005666, Ahy_A01g000940
G0 and Early G1, and E2F transcription factor CC-MB domain: Ahy_B10g104974, Ahy_B08g089174, Ahy_B08g089786, Ahy_B08g094387, Ahy_B06g081032, Ahy_B06g083499, Ahy_B06g085548, Ahy_B06g085658, Ahy_B04g071033, Ahy_B03g066008, Ahy_B03g067508, Ahy_B03g067608, Ahy_B03g067967, Ahy_B01g054989, Ahy_B01g055715, Ahy_A09g042379, Ahy_A08g037643, Ahy_A08g038951, Ahy_A07g034662, Ahy_A06g027392, Ahy_A06g028678, Ahy_A03g016039, Ahy_A02g005666, Ahy_A01g000940
G0 and Early G1, and Regulation of transcription from RNA polymerase II promoter in response to UV-induced DNA damage: Ahy_B08g089786, Ahy_B06g085658, Ahy_B04g071033, Ahy_B03g066008, Ahy_B03g067508, Ahy_B03g067608, Ahy_B03g067967, Ahy_B01g054989, Ahy_B01g055715, Ahy_A09g042379, Ahy_A08g037643, Ahy_A08g038951, Ahy_A07g034662, Ahy_A06g027392, Ahy_A03g016039, Ahy_A02g005666, Ahy_A01g000940
G0 and Early G1, and Regulation of transcription from RNA polymerase II promoter in response to UV-induced DNA damage: Ahy_B08g089786, Ahy_B06g085658, Ahy_B04g071033, Ahy_B03g066008, Ahy_B03g067608, Ahy_B03g067967, Ahy_B01g055715, Ahy_A08g038951, Ahy_A07g034662, Ahy_A06g027392, Ahy_A03g016039, Ahy_A02g005666
Mixed, incl. Regulation of transcription from RNA polymerase II promoter in response to UV-induced DNA damage, and DIRP domain: Ahy_B06g085658, Ahy_B03g066008, Ahy_B03g067608, Ahy_B03g067967, Ahy_B01g055715, Ahy_A07g034662
DIRP domain, and E2F-DP heterodimerization region: Ahy_B08g089786, Ahy_A08g038951, Ahy_A06g027392, Ahy_A03g016039, Ahy_A02g005666
